Organism: Acinetobacter indicus CIP 110367. Proteins placed by automatic annotation (unreviewed entries).

Sub-pathway: pyridoxine 5'-phosphate from D-erythrose 4-phosphate
Step 2 of 5: 4-phosphoerythronate dehydrogenase (EC 1.1.1.290). Genes: pdxB (P253_01283, V2UDQ3)
  4-phospho-D-erythronate + NAD(+) = (R)-3-hydroxy-2-oxo-4-phosphooxybutanoate + NADH + H(+) [RHEA:18829]
Step 3 of 5: phosphoserine transaminase (EC 2.6.1.52). Genes: serC (P253_00319, V2VP14)
  4-(phosphooxy)-L-threonine + 2-oxoglutarate = (R)-3-hydroxy-2-oxo-4-phosphooxybutanoate + L-glutamate [RHEA:16573]
  O-phospho-L-serine + 2-oxoglutarate = 3-phosphooxypyruvate + L-glutamate [RHEA:14329]
Step 4 of 5: 4-hydroxythreonine-4-phosphate dehydrogenase (EC 1.1.1.262). Genes: pdxA (P253_00013, V2UKL0)
  4-(phosphooxy)-L-threonine + NAD(+) = 3-amino-2-oxopropyl phosphate + CO2 + NADH [RHEA:32275]
Step 5 of 5: pyridoxine 5'-phosphate synthase (EC 2.6.99.2). Genes: pdxJ (P253_00391, V2ULR0)
  3-amino-2-oxopropyl phosphate + 1-deoxy-D-xylulose 5-phosphate = pyridoxine 5'-phosphate + phosphate + 2 H2O + H(+) [RHEA:15265]

Pathway: pyridoxine 5'-phosphate biosynthesis (cofactor biosynthesis) in Acinetobacter indicus CIP 110367.
